One subsystem of Gut microbiome atlas model msp_0034, a genome-scale metabolic model of [Faecalibacterium] sp. CAG:74 (metagenomic species pangenome msp_0034): 16 reactions.
The model file names no subsystems; reactions are grouped by the subsystem or pathway that their identifiers have in BiGG, VMH, KEGG or MetaCyc, so a group may be only a fragment of its pathway.

- ATP + L-Aspartate + H+ <=> ADP + 4-Phospho-L-aspartate in the cytosol. ATP:L-aspartate 4-phosphotransferase (EC 2.7.2.4), no gene assigned.
- NADP + Phosphate + L-Aspartate4-semialdehyde <=> NADPH + 4-Phospho-L-aspartate in the cytosol. L-Aspartate-4-semialdehyde:NADP+ oxidoreductase (phosphorylating) (EC 1.2.1.11), no gene assigned.
- H2O + O2 + Sarcosine => H2O2 + Glycine + Formaldehyde in the cytosol. Sarcosine:oxygen oxidoreductase (demethylating) (EC 1.5.3.1), no gene assigned.
- 2-Oxoglutarate + Glycine <=> L-Glutamate + Glyoxalate in the cytosol. Glycine:2-oxoglutarate aminotransferase (EC 2.6.1.4), no gene assigned.
- 2-Oxoglutarate + phosphoserine <=> L-Glutamate + 3-Phosphonooxypyruvate in the cytosol. 3-Phosphoserine:2-oxoglutarate aminotransferase (EC 2.6.1.52), no gene assigned.
- L-Glutamate + L-Aspartate4-semialdehyde <=> 2-Oxoglutarate + L-2,4-Diaminobutyrate in the cytosol. L-2,4-diaminobutyrate:2-oxoglutarate 4-aminotransferase (EC 2.6.1.76), no gene assigned.
- H+ + L-2,4-Diaminobutyrate => CO2 + 1,3-Propanediamine in the cytosol. L-2,4-diaminobutanoate carboxy-lyase (EC 4.1.1.86), no gene assigned.
- NADH + H+ + 3-Phosphonooxypyruvate => NAD + 3-Phosphoglycerate in the cytosol. 3-Phospho-D-glycerate:NAD+ 2-oxidoreductase (EC 1.1.1.95), no gene assigned.
- Glycine + Acetaldehyde => L-Threonine in the cytosol. L-Threonine acetaldehyde-lyase (EC 4.1.2.5), no gene assigned.
- L-Threonine => NH3 + 2-Oxobutyrate in the cytosol. L-threonine ammonia-lyase (EC 4.3.1.19), no gene assigned.
- H2O + Cystathionine <=> NH3 + L-Cysteine + 2-Oxobutyrate in the cytosol. L-Cystathionine Lysteine-lyase (deaminating) (EC 4.4.1.1), no gene assigned.
- H2O + Glycine + 5-10-Methylenetetrahydrofolate <=> L-Serine + Tetrahydrofolate in the cytosol. 5,10-Methylenetetrahydrofolate:glycine hydroxymethyltransferase (EC 2.1.2.1), no gene assigned.
- L-Serine => NH3 + Pyruvate in the cytosol. L-serine ammonia-lyase (EC 4.2.1.13, 4.3.1.15, 4.3.1.17, 4.3.1.19), no gene assigned.
- L-Serine + Indoleglycerol phosphate => H2O + L-Tryptophan + Glyceraldehyde3-phosphate in the cytosol. L-Serine hydro-lyase (adding indoleglycerol-phosphate) (EC 4.2.1.20), no gene assigned.
- H2O + O-Phospho-L-homoserine => Phosphate + H+ + L-Threonine in the cytosol. O-Phospho-L-homoserine phospho-lyase (adding water) (EC 4.2.3.1, 4.2.99.2), no gene assigned.
- L-Allothreonine => Glycine + Acetaldehyde in the cytosol. L-Allothreonine acetaldehyde-lyase (EC 4.1.2.5), no gene assigned.

Subsystem: Glycine, serine and threonine metabolism